Gudongella_oleilytica_strain_W6 (FreilichLab/Supplementary_methanogenesis): Geraniol degradation
Organism: Gudongella oleilytica
3 reactions and 1 gene.
The model file names no subsystems; reactions are grouped by the subsystem or pathway that their identifiers have in BiGG, VMH, KEGG or MetaCyc, so a group may be only a fragment of its pathway.

reaction | equation | compartment | EC | gene rule | PMID
rxn07876_c0: rxn07876 | NAD + H2O + (R)-(+)-Citronellal ⇌ NADH + Citronellate + 2 H+ | cytosol_0 | 1.2.1.- | fig_6666666_941699_peg_232 | -
rxn07885_c0: rxn07885 | (S)-(-)-Citronellal + NAD + H2O ⇌ NADH + Citronellate + 2 H+ | cytosol_0 | 1.2.1.- | fig_6666666_941699_peg_232 | -
rxn07875_c0: rxn07875 | NAD + H2O + Geranial ⇌ NADH + Geranic acid + 2 H+ | cytosol_0 | 1.2.1.-, 1.2.1.86 | fig_6666666_941699_peg_232 | -